Novobiocin biosynthesis - Streptomyces antimycoticus
KEGG pathway sant00401
Organism: Streptomyces antimycoticus (Prokaryotes > Bacteria > Actinomycetota > Streptomyces)
Derived from the reference map by orthology, which does not show that the pathway is active here.
Only part of this genome's gene assignments is listed here.
Class: Metabolism > Biosynthesis of other secondary metabolites

## Reactions
L-Tyrosine <=> 3-(4-Hydroxyphenyl)pyruvate. L-Tyrosine + 2-Oxoglutarate <=> 3-(4-Hydroxyphenyl)pyruvate + L-Glutamate (R00734, EC 2.6.1.1, 2.6.1.9). Catalysed by aspartate aminotransferase: QR300_08175, QR300_19115, QR300_35440; histidinol-phosphate aminotransferase: hisC (QR300_22235), QR300_31645, cobC (QR300_32555), QR300_39860.
Prephenate => 3-(4-Hydroxyphenyl)pyruvate. Prephenate + NAD+ <=> 3-(4-Hydroxyphenyl)pyruvate + CO2 + NADH + H+ (R01728, EC 1.3.1.12). Catalysed by prephenate dehydrogenase: QR300_24015, QR300_33105.
